Biotin biosynthesis in Fictibacillus solisalsi

Class: Cofactor biosynthesis. Proteins placed by automatic annotation (unreviewed entries).

Sub-pathway: biotin from 7,8-diaminononanoate
Step 2 of 2: biotin synthase (EC 2.8.1.6). Genes: bioB (SAMN04488137_2404, A0A1G9WV45)
  (4R,5S)-dethiobiotin + (sulfur carrier)-SH + 2 reduced [2Fe-2S]-[ferredoxin] + 2 S-adenosyl-L-methionine = (sulfur carrier)-H + biotin + 2 5'-deoxyadenosine + 2 L-methionine + 2 oxidized [2Fe-2S]-[ferredoxin] [RHEA:22060]
